Glyma.06G050000 targets (part 2 of 2)
Glycine max, PlantRegMap

Method: promoter scan with the factor's binding motif, no further support

Genes with the motif in their promoter, continued:
Glyma.19G081400, Glyma.05G165400, Glyma.19G066400, Glyma.03G044000, Glyma.16G061200, Glyma.01G189600, Glyma.16G060100, Glyma.06G259500, Glyma.06G017800, Glyma.05G089700, Glyma.04G131100, Glyma.15G145600, Glyma.04G119000, Glyma.08G287200, Glyma.13G351100, Glyma.U034900, Glyma.08G116600, Glyma.20G162000, Glyma.11G076500, Glyma.05G011300, Glyma.19G225900, Glyma.01G215500, Glyma.18G255100, Glyma.02G040100, Glyma.11G112400,
Glyma.06G287500, Glyma.12G168800, Glyma.11G110200, Glyma.04G250000, Glyma.08G296400, Glyma.05G158800, Glyma.15G150000, Glyma.19G188100, Glyma.20G156200, Glyma.05G010400, Glyma.U019000, Glyma.15G234000, Glyma.13G177300, Glyma.13G332000, Glyma.05G008300, Glyma.19G026200, Glyma.18G202900, Glyma.11G045600, Glyma.13G150400, Glyma.13G372000, Glyma.15G264200, Glyma.18G249200, Glyma.13G318500, Glyma.08G019900, Glyma.10G120100,
Glyma.19G164900, Glyma.17G197900, Glyma.04G231300, Glyma.02G240300, Glyma.15G065400, Glyma.04G200500, Glyma.01G158200, Glyma.06G122100, Glyma.08G242500, Glyma.08G356600, Glyma.19G067300, Glyma.03G151700, Glyma.16G182100, Glyma.07G099100, Glyma.18G227700, Glyma.12G098500, Glyma.11G043600, Glyma.07G033100, Glyma.14G014200, Glyma.07G027000, Glyma.13G124600, Glyma.09G065800, Glyma.05G162300, Glyma.13G263400, Glyma.03G196500,
Glyma.06G130000, Glyma.20G041800, Glyma.01G198100, Glyma.15G110300, Glyma.08G133100, Glyma.13G203100, Glyma.08G367500, Glyma.13G018100, Glyma.12G056800, Glyma.06G274800, Glyma.14G074700, Glyma.10G154000, Glyma.13G046000, Glyma.04G170600, Glyma.19G245000, Glyma.20G172400, Glyma.18G235700, Glyma.15G131900, Glyma.02G070200, Glyma.15G030000, Glyma.02G009100, Glyma.11G099500, Glyma.07G007500, Glyma.09G178700, Glyma.15G000300,
Glyma.19G010600, Glyma.08G354900, Glyma.20G097300, Glyma.03G111400, Glyma.12G166400, Glyma.09G129100, Glyma.11G101400, Glyma.09G070900, Glyma.20G037300, Glyma.03G095200, Glyma.01G116000, Glyma.15G189600, Glyma.09G284500, Glyma.06G208600, Glyma.18G152000, Glyma.13G369600, Glyma.15G183300, Glyma.14G044900, Glyma.09G166900, Glyma.18G260800, Glyma.08G345300, Glyma.01G157000, Glyma.03G027500, Glyma.02G032700, Glyma.15G084300,
Glyma.17G260000, Glyma.13G238500, Glyma.06G071500, Glyma.02G245800, Glyma.01G006400, Glyma.18G017700, Glyma.01G002400, Glyma.06G291700, Glyma.05G119200, Glyma.18G229200, Glyma.07G112300, Glyma.02G159500, Glyma.04G037900, Glyma.05G170500, Glyma.09G169700, Glyma.09G264300, Glyma.14G162300, Glyma.12G168900, Glyma.06G170400, Glyma.10G116800, Glyma.15G168400, Glyma.12G141100, Glyma.17G261400, Glyma.04G153800, Glyma.01G188300,
Glyma.10G292100, Glyma.16G066500, Glyma.13G049000, Glyma.03G037100, Glyma.20G241700, Glyma.15G179300, Glyma.13G012800, Glyma.13G274500, Glyma.10G251400, Glyma.19G072900, Glyma.11G149700, Glyma.20G138700, Glyma.09G153000, Glyma.19G212200, Glyma.08G169500, Glyma.16G172500, Glyma.15G070000, Glyma.01G245000, Glyma.06G276600, Glyma.13G192700, Glyma.12G044100, Glyma.06G010800, Glyma.12G108800, Glyma.14G054700, Glyma.18G066100,
Glyma.07G167700, Glyma.07G084000, Glyma.05G012800, Glyma.08G247200, Glyma.14G054300, Glyma.18G273500, Glyma.19G097400, Glyma.15G200500, Glyma.12G000300, Glyma.20G147600, Glyma.17G213500, Glyma.11G008300, Glyma.05G103000, Glyma.11G043800, Glyma.16G160500, Glyma.11G117500, Glyma.17G261100, Glyma.12G067000, Glyma.01G004300, Glyma.14G042000, Glyma.16G133100, Glyma.08G280700, Glyma.05G064900, Glyma.05G035600, Glyma.08G276400,
Glyma.19G059700, Glyma.13G256700, Glyma.04G062300, Glyma.09G272300, Glyma.03G038500, Glyma.02G013600, Glyma.16G194800, Glyma.10G218700, Glyma.19G031000, Glyma.15G147400, Glyma.20G136200, Glyma.16G174800, Glyma.20G002000, Glyma.11G047400, Glyma.09G107300, Glyma.14G170800, Glyma.03G092700, Glyma.18G058300, Glyma.11G047100, Glyma.13G214800, Glyma.13G245700, Glyma.06G157000, Glyma.14G164900, Glyma.07G184100, Glyma.07G151400,
Glyma.08G336900, Glyma.17G059300, Glyma.19G174600, Glyma.18G106800, Glyma.09G108300, Glyma.09G072000, Glyma.06G089000, Glyma.04G059400, Glyma.06G194300, Glyma.17G194000, Glyma.20G180200, Glyma.04G166300, Glyma.08G315900, Glyma.01G212500, Glyma.06G090200, Glyma.19G095900, Glyma.12G007200, Glyma.08G014300, Glyma.19G088400, Glyma.07G036600, Glyma.09G057700, Glyma.06G106600, Glyma.03G034400, Glyma.05G223400, Glyma.05G041500,
Glyma.12G067100, Glyma.04G146700, Glyma.09G248800, Glyma.17G101900, Glyma.12G140400, Glyma.02G103100, Glyma.07G069200, Glyma.10G124100, Glyma.13G102800, Glyma.19G149500, Glyma.17G039100, Glyma.16G024100, Glyma.10G183000, Glyma.18G026800, Glyma.02G203200, Glyma.05G058700, Glyma.19G105300, Glyma.14G182000, Glyma.12G101700, Glyma.19G049400, Glyma.18G069000, Glyma.08G054600, Glyma.09G053800, Glyma.17G135900, Glyma.03G188300,
Glyma.11G155500, Glyma.13G173600, Glyma.16G176100, Glyma.08G338200, Glyma.06G259400, Glyma.U035000, Glyma.14G187500, Glyma.02G281600, Glyma.07G024700, Glyma.14G017100, Glyma.03G101600, Glyma.06G074100, Glyma.02G262500, Glyma.11G147100, Glyma.01G060700, Glyma.14G005700, Glyma.20G104800, Glyma.03G004900, Glyma.19G059000, Glyma.02G252800, Glyma.13G290400, Glyma.14G115100, Glyma.18G060500, Glyma.09G025700, Glyma.20G139000,
Glyma.05G052000, Glyma.11G007000, Glyma.08G281200, Glyma.08G178300, Glyma.12G049500, Glyma.09G067600, Glyma.06G202000, Glyma.16G191700, Glyma.17G065400, Glyma.04G190600, Glyma.05G074500, Glyma.02G112400, Glyma.01G200200, Glyma.10G262400, Glyma.09G253800, Glyma.16G048700, Glyma.15G001700, Glyma.08G349200, Glyma.05G205200, Glyma.20G002200, Glyma.04G208200, Glyma.09G152700, Glyma.19G197100, Glyma.13G316800, Glyma.11G213100,
Glyma.02G095200, Glyma.08G140800, Glyma.15G250600, Glyma.06G000100, Glyma.09G266700, Glyma.09G274000, Glyma.08G282800, Glyma.13G181300, Glyma.02G255600, Glyma.09G125800, Glyma.06G067100, Glyma.02G143200, Glyma.16G012600, Glyma.04G074400, Glyma.02G303400, Glyma.06G217900, Glyma.20G013000, Glyma.11G078900, Glyma.02G164800, Glyma.13G274200, Glyma.11G086500, Glyma.01G152400, Glyma.15G161500, Glyma.09G097800, Glyma.06G036800,
Glyma.03G046500, Glyma.15G231700, Glyma.19G068800, Glyma.07G090100, Glyma.09G152900, Glyma.04G135900, Glyma.19G052100, Glyma.08G166900, Glyma.07G183900, Glyma.06G037300, Glyma.02G101500, Glyma.12G070500, Glyma.13G087900, Glyma.12G023800, Glyma.06G299700, Glyma.18G014000, Glyma.07G218100, Glyma.11G219000, Glyma.04G236000, Glyma.16G141900, Glyma.12G159600, Glyma.06G312200, Glyma.20G198800, Glyma.U044200, Glyma.15G078600,
Glyma.13G175900, Glyma.16G094000, Glyma.19G189200, Glyma.04G095700, Glyma.12G148100, Glyma.01G165600, Glyma.10G038700, Glyma.16G033100, Glyma.16G132700, Glyma.07G068300, Glyma.12G079600, Glyma.15G069500, Glyma.04G127100, Glyma.19G166100, Glyma.10G138800, Glyma.13G013000, Glyma.13G161300, Glyma.09G219200, Glyma.16G112300, Glyma.02G260500, Glyma.10G078400, Glyma.08G029800, Glyma.07G229600, Glyma.03G044700, Glyma.07G003100,
Glyma.08G190200, Glyma.03G120300, Glyma.04G173200, Glyma.01G111300, Glyma.16G186500, Glyma.02G297900, Glyma.01G034200, Glyma.04G073000, Glyma.02G207000, Glyma.15G033200, Glyma.10G089300, Glyma.13G363000, Glyma.15G153200, Glyma.10G146000, Glyma.11G105100, Glyma.13G012500, Glyma.13G282900, Glyma.01G010800, Glyma.15G191500, Glyma.06G065100, Glyma.02G285500, Glyma.15G119400, Glyma.12G160200, Glyma.18G236300, Glyma.17G129300,
Glyma.14G115700, Glyma.05G173900, Glyma.10G072200, Glyma.09G155900, Glyma.01G103800, Glyma.12G222200, Glyma.04G124800, Glyma.01G129300, Glyma.10G091100, Glyma.09G190600, Glyma.07G129900, Glyma.18G223300, Glyma.08G001900, Glyma.13G020400, Glyma.10G111300, Glyma.04G064000, Glyma.18G115400, Glyma.03G070600, Glyma.18G265100, Glyma.03G204100, Glyma.01G000500, Glyma.13G084700, Glyma.09G266800, Glyma.11G082500, Glyma.13G315300,
Glyma.17G151600, Glyma.14G052600, Glyma.01G198400, Glyma.10G081900, Glyma.13G212700, Glyma.05G183300, Glyma.17G141300, Glyma.09G078700, Glyma.14G042800, Glyma.15G093500, Glyma.20G098400, Glyma.08G269700, Glyma.02G139800, Glyma.06G182800, Glyma.02G145200, Glyma.15G243300, Glyma.16G061700, Glyma.19G163600, Glyma.13G027100, Glyma.10G041800, Glyma.12G177600, Glyma.13G345700, Glyma.18G235100, Glyma.18G022900, Glyma.04G253400,
Glyma.20G084400, Glyma.15G264300, Glyma.06G279600, Glyma.07G247200, Glyma.09G060600, Glyma.19G126200, Glyma.06G078000, Glyma.02G290700, Glyma.04G180800, Glyma.05G230800, Glyma.01G164500, Glyma.02G221700, Glyma.06G292300, Glyma.20G128400, Glyma.17G072500, Glyma.14G167700, Glyma.04G001400, Glyma.17G007200, Glyma.01G039200, Glyma.13G304600, Glyma.20G092400, Glyma.11G155600, Glyma.06G137800, Glyma.10G126800, Glyma.15G128100,
Glyma.20G090400, Glyma.09G121100, Glyma.12G165500, Glyma.18G138800, Glyma.16G016800, Glyma.06G280600, Glyma.15G108300, Glyma.03G020700, Glyma.13G009800, Glyma.02G102400, Glyma.10G164600, Glyma.05G105800, Glyma.10G143800, Glyma.06G100700, Glyma.08G041600, Glyma.17G004400, Glyma.17G097800, Glyma.01G144300, Glyma.13G328100, Glyma.04G016100, Glyma.01G008400, Glyma.04G123600, Glyma.17G132900, Glyma.03G171900, Glyma.12G123400,
Glyma.13G020100, Glyma.09G176300, Glyma.14G209700, Glyma.15G218100, Glyma.15G139900, Glyma.04G083600, Glyma.05G057200, Glyma.17G131500, Glyma.08G019500, Glyma.05G174000, Glyma.10G206400, Glyma.13G223000, Glyma.15G265700, Glyma.09G147400, Glyma.08G315200, Glyma.12G140900, Glyma.16G052400, Glyma.09G237800, Glyma.13G213400, Glyma.04G197600, Glyma.08G188400, Glyma.13G094900, Glyma.19G148700, Glyma.07G250400, Glyma.04G043000,
Glyma.13G341100, Glyma.03G172500, Glyma.13G095900, Glyma.13G073000, Glyma.05G245500, Glyma.09G259100, Glyma.08G227200, Glyma.20G202300, Glyma.19G073600, Glyma.05G104300, Glyma.U015800, Glyma.04G130300, Glyma.09G282800, Glyma.14G170700, Glyma.20G162400, Glyma.11G144100, Glyma.20G203700, Glyma.18G277300, Glyma.09G083700, Glyma.18G144400, Glyma.12G008000, Glyma.05G231900, Glyma.12G066200, Glyma.04G196900, Glyma.14G078900,
Glyma.01G168200, Glyma.U043500, Glyma.11G153600, Glyma.20G017200, Glyma.13G144400, Glyma.08G091900, Glyma.15G105900, Glyma.01G111900, Glyma.08G284100, Glyma.20G241500, Glyma.18G147800, Glyma.12G015600, Glyma.13G030500, Glyma.16G180200, Glyma.04G168100, Glyma.07G145200, Glyma.14G157400, Glyma.16G074400, Glyma.03G132300, Glyma.19G069900, Glyma.14G144700, Glyma.09G028400, Glyma.04G208700, Glyma.16G185400, Glyma.05G010300,
Glyma.18G189400, Glyma.06G081700, Glyma.19G243500, Glyma.04G121900, Glyma.17G079800, Glyma.07G031000, Glyma.14G180200, Glyma.10G260700, Glyma.13G059200, Glyma.06G281000, Glyma.08G174800, Glyma.05G117900, Glyma.07G238600, Glyma.02G173200, Glyma.04G101900, Glyma.09G227100, Glyma.13G325300, Glyma.07G138800, Glyma.06G207900, Glyma.08G135300, Glyma.11G122700, Glyma.06G084200, Glyma.10G209800, Glyma.16G113400, Glyma.14G114200,
Glyma.10G040800, Glyma.13G357400, Glyma.13G122100, Glyma.14G174800, Glyma.19G221000, Glyma.18G152300, Glyma.20G224400, Glyma.17G218500, Glyma.15G166900, Glyma.09G113400, Glyma.06G276700, Glyma.19G015100, Glyma.13G226600, Glyma.16G155200, Glyma.12G123900, Glyma.08G210900, Glyma.05G143600, Glyma.04G191600, Glyma.14G152700, Glyma.12G138200, Glyma.02G192400, Glyma.13G266800, Glyma.05G171400, Glyma.18G165100, Glyma.17G040700,
Glyma.09G177200, Glyma.14G171600, Glyma.19G076400, Glyma.09G036200, Glyma.11G181600, Glyma.16G162200, Glyma.08G002400, Glyma.15G006200, Glyma.12G094800, Glyma.18G299300, Glyma.05G065300, Glyma.14G079700, Glyma.15G083800, Glyma.15G051900, Glyma.13G003100, Glyma.11G039800, Glyma.01G139700, Glyma.03G117300, Glyma.09G061200, Glyma.12G220500, Glyma.04G157400, Glyma.02G047500, Glyma.16G221500, Glyma.17G171300, Glyma.15G182100,
Glyma.14G217500, Glyma.16G017500, Glyma.18G180300, Glyma.07G232400, Glyma.07G044900, Glyma.15G202100, Glyma.18G243900, Glyma.11G207100, Glyma.19G183600, Glyma.15G168100, Glyma.02G163700, Glyma.08G280900, Glyma.20G212400, Glyma.04G187700, Glyma.08G024300, Glyma.07G169500, Glyma.U010200, Glyma.03G045300, Glyma.07G225400, Glyma.11G033100, Glyma.12G169000, Glyma.06G208500, Glyma.16G078700, Glyma.11G169600, Glyma.05G215700,
Glyma.07G064100, Glyma.15G218300, Glyma.09G050700, Glyma.02G121200, Glyma.09G005700, Glyma.09G116700, Glyma.20G049700, Glyma.04G219100, Glyma.10G151600, Glyma.17G127000, Glyma.08G125700, Glyma.02G014600, Glyma.14G194300, Glyma.03G050800, Glyma.U002000, Glyma.20G076000, Glyma.16G076900, Glyma.13G120300, Glyma.16G031800, Glyma.09G221000, Glyma.13G267800, Glyma.03G247700, Glyma.08G218700, Glyma.02G128500, Glyma.20G033100,
Glyma.16G155000, Glyma.13G007600, Glyma.07G071200, Glyma.07G120300, Glyma.17G161000, Glyma.17G195600, Glyma.08G254200, Glyma.19G198200, Glyma.13G141200, Glyma.16G100100, Glyma.11G256500, Glyma.11G044900, Glyma.05G116000, Glyma.13G023700, Glyma.12G008500, Glyma.11G149500, Glyma.15G102700, Glyma.01G111200, Glyma.12G032300, Glyma.02G115600, Glyma.06G207400, Glyma.16G108200, Glyma.04G212700, Glyma.07G195600, Glyma.10G207000,
Glyma.17G116600, Glyma.19G104400, Glyma.01G147600, Glyma.03G060200, Glyma.06G182100, Glyma.01G124200, Glyma.09G243100, Glyma.15G009000, Glyma.08G316400, Glyma.17G200900, Glyma.03G234700, Glyma.16G000800, Glyma.12G132600, Glyma.18G061900, Glyma.11G065400, Glyma.19G247700, Glyma.07G159700, Glyma.11G225100, Glyma.06G086100, Glyma.01G001400, Glyma.14G150600, Glyma.13G284500, Glyma.12G186500, Glyma.03G020500, Glyma.11G227000,
Glyma.09G226500, Glyma.01G157300, Glyma.18G038400, Glyma.20G087000, Glyma.13G022000, Glyma.01G116500, Glyma.06G165000, Glyma.19G238700, Glyma.03G046100, Glyma.01G093300, Glyma.03G044500, Glyma.11G112600, Glyma.09G263600, Glyma.02G231000, Glyma.15G132300, Glyma.11G086600, Glyma.15G215200, Glyma.19G043200, Glyma.11G057600, Glyma.01G140400, Glyma.13G361100, Glyma.18G179600, Glyma.11G164500, Glyma.02G131300, Glyma.19G138500,
Glyma.14G094600, Glyma.16G051400, Glyma.18G070700, Glyma.19G116500, Glyma.17G104500, Glyma.14G107100, Glyma.10G156300, Glyma.06G325000, Glyma.04G033400, Glyma.04G048500, Glyma.01G201400, Glyma.18G197900, Glyma.19G059200, Glyma.03G209700, Glyma.14G074300, Glyma.12G122400, Glyma.11G009900, Glyma.13G151500, Glyma.08G064100, Glyma.08G168300, Glyma.12G104700, Glyma.06G123200, Glyma.18G263100, Glyma.19G091600, Glyma.09G021800,
Glyma.12G158000, Glyma.19G143400, Glyma.16G099300, Glyma.13G093900, Glyma.08G050500, Glyma.10G194100, Glyma.20G142100, Glyma.05G009400, Glyma.08G176300, Glyma.15G233700, Glyma.14G013800, Glyma.06G194100, Glyma.14G135100, Glyma.10G054200, Glyma.19G092400, Glyma.08G344400, Glyma.20G080300, Glyma.09G187200, Glyma.10G124800, Glyma.11G193800, Glyma.16G083900, Glyma.02G093500, Glyma.05G078500, Glyma.11G061000, Glyma.17G175100,
Glyma.04G145200, Glyma.08G296700, Glyma.12G151000, Glyma.09G238400, Glyma.20G054500, Glyma.02G054900, Glyma.15G036500, Glyma.15G059500, Glyma.20G166200, Glyma.15G001800, Glyma.03G011900, Glyma.05G068300, Glyma.07G118800, Glyma.05G119900, Glyma.13G279100, Glyma.15G226000, Glyma.14G155300, Glyma.01G236200, Glyma.03G121900, Glyma.04G135700, Glyma.03G043600, Glyma.14G109000, Glyma.09G113700, Glyma.03G161800, Glyma.20G079400,
Glyma.07G095900, Glyma.18G176100, Glyma.15G137000, Glyma.18G220600, Glyma.08G122300, Glyma.19G209700, Glyma.02G224100, Glyma.19G139900, Glyma.20G044600, Glyma.16G066200, Glyma.10G292900, Glyma.03G028900, Glyma.08G186200, Glyma.16G160700, Glyma.12G188300, Glyma.09G138500, Glyma.02G183100, Glyma.08G149200, Glyma.01G157800, Glyma.17G112300, Glyma.12G040800, Glyma.01G239600, Glyma.16G062000, Glyma.19G052300, Glyma.05G152100,
Glyma.07G130600, Glyma.19G157700, Glyma.06G279200, Glyma.10G218900, Glyma.08G082100, Glyma.19G022900, Glyma.08G077600, Glyma.06G059600, Glyma.09G246700, Glyma.04G018500, Glyma.09G182000, Glyma.07G041000, Glyma.11G200300, Glyma.08G248900, Glyma.08G287900, Glyma.14G026200, Glyma.06G278600, Glyma.16G071800, Glyma.18G031400, Glyma.02G172100, Glyma.01G054000, Glyma.14G205900, Glyma.01G203700, Glyma.03G047000, Glyma.18G060100,
Glyma.07G077600, Glyma.16G038400, Glyma.13G103700, Glyma.16G211400, Glyma.07G237900, Glyma.06G305800, Glyma.20G055900, Glyma.01G128400, Glyma.15G209900, Glyma.18G271500, Glyma.12G207500, Glyma.12G166800, Glyma.12G237900, Glyma.07G045100, Glyma.19G162000, Glyma.16G004900, Glyma.01G080800, Glyma.18G273900, Glyma.10G207600, Glyma.10G116500, Glyma.02G247300, Glyma.11G220000, Glyma.07G035400, Glyma.17G219000, Glyma.20G013800,
Glyma.08G214600, Glyma.06G280200, Glyma.16G143600, Glyma.06G197000, Glyma.12G191300, Glyma.06G298200, Glyma.08G178000, Glyma.19G016700, Glyma.06G261600, Glyma.19G136900, Glyma.12G115500, Glyma.03G038700, Glyma.15G067400, Glyma.02G245700, Glyma.10G122900, Glyma.16G193500, Glyma.10G022300, Glyma.10G186800, Glyma.11G104700, Glyma.18G101800, Glyma.18G226400, Glyma.06G287000, Glyma.06G150600, Glyma.18G229300, Glyma.02G255500,
Glyma.09G118600, Glyma.01G163500, Glyma.19G100200, Glyma.07G210800, Glyma.20G234500, Glyma.20G228100, Glyma.02G067800, Glyma.15G195400, Glyma.03G183600, Glyma.06G027200, Glyma.10G188300, Glyma.15G167500, Glyma.10G017900, Glyma.14G113400, Glyma.06G180200, Glyma.03G178800, Glyma.14G081100, Glyma.19G219100, Glyma.18G043700, Glyma.U009200, Glyma.U006800, Glyma.06G308800, Glyma.14G181800, Glyma.06G216100, Glyma.18G140300,
Glyma.18G143600, Glyma.14G051800, Glyma.20G229400, Glyma.08G265300, Glyma.05G211800, Glyma.15G017400, Glyma.12G004000, Glyma.20G118800, Glyma.06G186300, Glyma.13G212200, Glyma.03G156700, Glyma.02G125300, Glyma.02G134700, Glyma.09G032200, Glyma.12G034900, Glyma.02G095300, Glyma.05G179200, Glyma.14G075200, Glyma.13G160000, Glyma.04G134800, Glyma.02G291000, Glyma.09G040400, Glyma.20G077400, Glyma.16G081200, Glyma.05G014700,
Glyma.10G102300, Glyma.07G199500, Glyma.20G186300, Glyma.11G242700, Glyma.U026900, Glyma.04G222600, Glyma.13G006400, Glyma.01G019500, Glyma.13G309800, Glyma.10G017100, Glyma.19G090900, Glyma.13G171200, Glyma.20G125900, Glyma.13G241200, Glyma.15G082900, Glyma.16G211800, Glyma.02G041300, Glyma.15G083600, Glyma.02G155600, Glyma.08G357000, Glyma.03G180100, Glyma.20G076600, Glyma.03G075100, Glyma.19G152500, Glyma.15G243000,
Glyma.12G235100, Glyma.03G200500, Glyma.08G175700, Glyma.15G046100, Glyma.09G266100, Glyma.11G038800, Glyma.01G212700, Glyma.01G177300, Glyma.02G134400, Glyma.12G173100, Glyma.01G113200, Glyma.05G063200, Glyma.07G120700, Glyma.06G176800, Glyma.09G269500, Glyma.19G105900, Glyma.13G015700, Glyma.19G171000, Glyma.10G029000, Glyma.05G029800, Glyma.18G135400, Glyma.19G115200, Glyma.02G196500, Glyma.05G081200, Glyma.15G143300,
Glyma.09G083200, Glyma.20G075800, Glyma.14G102100, Glyma.08G322200, Glyma.18G115000, Glyma.05G033300, Glyma.16G148900, Glyma.17G212100, Glyma.03G101200, Glyma.12G202400, Glyma.10G153800, Glyma.02G006100, Glyma.20G162200, Glyma.02G255700, Glyma.01G031600, Glyma.15G203000, Glyma.17G146000, Glyma.06G176400, Glyma.06G255600, Glyma.13G224100, Glyma.03G081500, Glyma.15G210300, Glyma.06G093600, Glyma.04G070700, Glyma.04G201100,
Glyma.12G009000, Glyma.13G021700, Glyma.06G234300, Glyma.05G052200, Glyma.08G153700, Glyma.04G056500, Glyma.18G214200, Glyma.19G208300, Glyma.06G190100, Glyma.13G174700, Glyma.13G136300, Glyma.14G185100, Glyma.15G114100, Glyma.14G061800, Glyma.11G253300, Glyma.11G146300, Glyma.15G207800, Glyma.16G107700, Glyma.07G270700, Glyma.02G127200, Glyma.08G281500, Glyma.09G056800, Glyma.17G061000, Glyma.20G019600, Glyma.07G247800,
Glyma.20G004600, Glyma.15G150800, Glyma.20G224900, Glyma.10G241100, Glyma.02G137600, Glyma.18G235000, Glyma.14G010800, Glyma.11G052600, Glyma.09G060300, Glyma.07G052000, Glyma.08G299700, Glyma.15G161400, Glyma.13G273300, Glyma.08G274600, Glyma.20G222400, Glyma.18G228800, Glyma.15G179900, Glyma.17G064300, Glyma.08G219600, Glyma.11G124900, Glyma.06G228800, Glyma.07G009800, Glyma.18G279900, Glyma.05G165100, Glyma.10G079400,
Glyma.18G257800, Glyma.19G115700, Glyma.01G094500, Glyma.13G168600, Glyma.18G040500, Glyma.07G114200, Glyma.11G236500, Glyma.03G059300, Glyma.20G180100, Glyma.06G091100, Glyma.17G206300, Glyma.19G071500, Glyma.05G122500, Glyma.18G123300, Glyma.07G122800, Glyma.02G302300, Glyma.18G060400, Glyma.02G025800, Glyma.08G227000, Glyma.12G102700, Glyma.10G286200, Glyma.16G034700, Glyma.06G150700, Glyma.07G103400, Glyma.08G226100,
Glyma.20G196200, Glyma.12G085400, Glyma.01G032600, Glyma.03G046600, Glyma.11G108300, Glyma.03G221200, Glyma.14G081400, Glyma.01G102600, Glyma.18G090600, Glyma.06G101900, Glyma.20G006200, Glyma.04G155700, Glyma.19G091400, Glyma.02G009600, Glyma.02G115700, Glyma.08G156500, Glyma.07G205700, Glyma.20G160100, Glyma.03G046700, Glyma.13G023800, Glyma.19G099300, Glyma.03G217600, Glyma.06G253000, Glyma.10G071500, Glyma.16G139100,
Glyma.16G218700, Glyma.04G153700, Glyma.01G048900, Glyma.04G008500, Glyma.11G048800, Glyma.07G247900, Glyma.12G010500, Glyma.18G114900, Glyma.06G265400, Glyma.19G080700, Glyma.09G245200, Glyma.19G062100, Glyma.05G012100, Glyma.08G312800, Glyma.19G220400, Glyma.04G196100, Glyma.12G133100, Glyma.13G021500, Glyma.06G137100, Glyma.06G160500, Glyma.13G203000, Glyma.18G180200, Glyma.02G130500, Glyma.06G039400, Glyma.19G114900,
Glyma.20G103100, Glyma.10G088700, Glyma.14G224400, Glyma.06G094700, Glyma.08G277500, Glyma.01G123700, Glyma.19G088500, Glyma.12G058800, Glyma.07G127700, Glyma.13G001900, Glyma.20G161500, Glyma.07G064500, Glyma.09G139900, Glyma.18G243200, Glyma.04G088600, Glyma.13G102900, Glyma.11G199800, Glyma.05G234000, Glyma.16G076200, Glyma.17G014300, Glyma.03G201500, Glyma.02G291100, Glyma.12G099600, Glyma.13G222100, Glyma.14G204000,
Glyma.19G182300, Glyma.20G066400, Glyma.15G082500, Glyma.15G166000, Glyma.02G114500, Glyma.02G243800
